A KEGG organism pathway
Organism: Vibrio chaetopteri (Prokaryotes > Bacteria > other Gammaproteobacteria > Vibrio)
Derived from the reference map by orthology, which does not show that the pathway is active here.

## Reactions
* Daidzin => Daidzein. Daidzin + H2O <=> Daidzein + beta-D-Glucose (R13051, EC 3.2.1.21). Catalysed by beta-glucosidase: PG915_10700, PG915_21680; beta-glucosidase: PG915_10025.
* Genistin => Genistein. Genistin + H2O <=> Genistein + beta-D-Glucose (R13052, EC 3.2.1.21). Catalysed by beta-glucosidase: PG915_10700, PG915_21680; beta-glucosidase: PG915_10025.
* Isoquercitrin => Quercetin. Isoquercitrin + H2O <=> Quercetin + beta-D-Glucose (R13065, EC 3.2.1.21). Catalysed by beta-glucosidase: PG915_10700, PG915_21680; beta-glucosidase: PG915_10025.
* Naringenin 7-O-beta-D-glucoside => Naringenin. Naringenin 7-O-beta-D-glucoside + H2O <=> Naringenin + beta-D-Glucose (R13081, EC 3.2.1.21). Catalysed by beta-glucosidase: PG915_10700, PG915_21680; beta-glucosidase: PG915_10025.

The pathway described above: Degradation of flavonoids - Vibrio chaetopteri
KEGG pathway vck00946
Class: Metabolism > Biosynthesis of other secondary metabolites

Flavonoids are polyphenolic compounds with the C6-C3-C6 skeleton structure. Natural flavonoids, including their O-glycoside and C-glycoside forms, are synthesized as plant secondary metabolites and thus ubiquitously found in foods of plant origin. Because of the potential health benefits of dietary flavonoids, there has been much interest in characterizing the involvement of gut microbiome and identifying key metabolites and their interactions. For example, equol metabolized from soy products is known to have estrogenic activity.
